Organism: Psychrosphaera haliotis. Proteins placed by automatic annotation (unreviewed entries).

Sub-pathway: 2-hydroxy-3-oxobutyl phosphate from D-ribulose 5-phosphate
Step 1 of 1: 3,4-dihydroxy-2-butanone-4-phosphate synthase (EC 4.1.99.12). Genes: ribB (GNP35_06390, A0A6N8F6E3)
  D-ribulose 5-phosphate = (2S)-2-hydroxy-3-oxobutyl phosphate + formate + H(+) [RHEA:18457]

Sub-pathway: 5-amino-6-(D-ribitylamino)uracil from GTP
Step 2 of 4: diaminohydroxyphosphoribosylaminopyrimidine deaminase (EC 3.5.4.26); 5-amino-6-(5-phosphoribosylamino)uracil reductase (EC 1.1.1.193). Genes: ribD (GNP35_06400, A0A6N8FAI7)
  2,5-diamino-6-hydroxy-4-(5-phosphoribosylamino)-pyrimidine + H2O + H(+) = 5-amino-6-(5-phospho-D-ribosylamino)uracil + NH4(+) [RHEA:21868]
  5-amino-6-(5-phospho-D-ribitylamino)uracil + NADP(+) = 5-amino-6-(5-phospho-D-ribosylamino)uracil + NADPH + H(+) [RHEA:17845]

Sub-pathway: riboflavin from 2-hydroxy-3-oxobutyl phosphate and 5-amino-6-(D-ribitylamino)uracil
Step 1 of 2: 6,7-dimethyl-8-ribityllumazine synthase (EC 2.5.1.78). Genes: ribE (GNP35_06385, A0A6N8F7I1)
  (2S)-2-hydroxy-3-oxobutyl phosphate + 5-amino-6-(D-ribitylamino)uracil = 6,7-dimethyl-8-(1-D-ribityl)lumazine + phosphate + 2 H2O + H(+) [RHEA:26152]

Pathway: riboflavin biosynthesis (cofactor biosynthesis) in Psychrosphaera haliotis.
